L-proline degradation into L-glutamate in Talaromyces atroroseus

Class: Amino-acid degradation. Proteins placed by automatic annotation (unreviewed entries).

Sub-pathway: L-glutamate from L-proline
Step 2 of 2: L-glutamate gamma-semialdehyde dehydrogenase (EC 1.2.1.88). Genes: UA08_03393 (A0A225B359)
  L-glutamate 5-semialdehyde + NAD(+) + H2O = L-glutamate + NADH + 2 H(+) [RHEA:30235]
